A KEGG organism pathway
Organism: Neisseria animalis (Prokaryotes > Bacteria > Betaproteobacteria > Neisseria)
Projected from a reference pathway through KEGG orthologs, so not all of it need apply to this organism.

Reactions
  O-1-Alk-1-enyl-2-acyl-sn-glycero-3-phosphoethanolamine => 1-(1-Alkenyl)-sn-glycero-3-phosphoethanolamine. O-1-Alk-1-enyl-2-acyl-sn-glycero-3-phosphoethanolamine + H2O <=> 1-(1-Alkenyl)-sn-glycero-3-phosphoethanolamine + Carboxylate (R07379, EC 3.1.1.4). Catalysed by phospholipase A1/A2: D0T90_07240.
  1-Radyl-2-acyl-sn-glycero-3-phosphocholine => 1-Organyl-2-lyso-sn-glycero-3-phosphocholine. 1-Radyl-2-acyl-sn-glycero-3-phosphocholine + H2O <=> 1-Organyl-2-lyso-sn-glycero-3-phosphocholine + Carboxylate (R07387, EC 3.1.1.4). Catalysed by phospholipase A1/A2: D0T90_07240.

Name of this pathway: Ether lipid metabolism - Neisseria animalis
KEGG pathway naq00565
Class: Metabolism > Lipid metabolism
